L-lysine biosynthesis via DAP pathway in Phaeobacter italicus

Class: Amino-acid biosynthesis. Proteins placed by automatic annotation (unreviewed entries).

Sub-pathway: (S)-tetrahydrodipicolinate from L-aspartate
Step 1 of 4: aspartate kinase (EC 2.7.2.4). Genes: lysC (NIT7321_02748, A0A0H5D581)
  L-aspartate + ATP = 4-phospho-L-aspartate + ADP [RHEA:23776]
Step 2 of 4: aspartate-semialdehyde dehydrogenase (EC 1.2.1.11). Genes: asd2 (NIT7321_03108, A0A0H5DDI2)
  L-aspartate 4-semialdehyde + phosphate + NADP(+) = 4-phospho-L-aspartate + NADPH + H(+) [RHEA:24284]
Step 3 of 4: 4-hydroxy-tetrahydrodipicolinate synthase (EC 4.3.3.7). Genes: dapA_2 (NIT7321_01846, A0A0H5D192)
  L-aspartate 4-semialdehyde + pyruvate = (2S,4S)-4-hydroxy-2,3,4,5-tetrahydrodipicolinate + H2O + H(+) [RHEA:34171]
Step 4 of 4: 4-hydroxy-tetrahydrodipicolinate reductase (EC 1.17.1.8). Genes: dapB (NIT7321_03456, A0A0H5D798)
  (S)-2,3,4,5-tetrahydrodipicolinate + NADP(+) + H2O = (2S,4S)-4-hydroxy-2,3,4,5-tetrahydrodipicolinate + NADPH + H(+) [RHEA:35331]
  (S)-2,3,4,5-tetrahydrodipicolinate + NAD(+) + H2O = (2S,4S)-4-hydroxy-2,3,4,5-tetrahydrodipicolinate + NADH + H(+) [RHEA:35323]

Sub-pathway: LL-2,6-diaminopimelate from (S)-tetrahydrodipicolinate (succinylase route)
Step 1 of 3: 2,3,4,5-tetrahydropyridine-2,6-dicarboxylate N-succinyltransferase (EC 2.3.1.117). Genes: dapD (NIT7321_03666, A0A0H5D6R9)
  (S)-2,3,4,5-tetrahydrodipicolinate + succinyl-CoA + H2O = (S)-2-succinylamino-6-oxoheptanedioate + CoA [RHEA:17325]
Step 3 of 3: succinyl-diaminopimelate desuccinylase (EC 3.5.1.18). Genes: dapE_2 (NIT7321_03678, A0A0H5D7W5)
  N-succinyl-(2S,6S)-2,6-diaminopimelate + H2O = (2S,6S)-2,6-diaminopimelate + succinate [RHEA:22608]

Sub-pathway: DL-2,6-diaminopimelate from LL-2,6-diaminopimelate
Step 1 of 1: diaminopimelate epimerase (EC 5.1.1.7). Genes: dapF (NIT7321_03352, A0A0H5D5U6)
  (2S,6S)-2,6-diaminopimelate = meso-2,6-diaminopimelate [RHEA:15393]

Sub-pathway: L-lysine from DL-2,6-diaminopimelate
Step 1 of 1: diaminopimelate decarboxylase (EC 4.1.1.20). Genes: lysA (NIT7321_01058, A0A0H5CZI4)
  meso-2,6-diaminopimelate + H(+) = L-lysine + CO2 [RHEA:15101]
